Organism: Georgenia ruanii. Proteins placed by automatic annotation (unreviewed entries).

Sub-pathway: 5-aminolevulinate from L-glutamyl-tRNA(Glu)
Step 1 of 2: glutamyl-tRNA reductase (EC 1.2.1.70). Genes: GB882_04890 (A0A7J9UW91)
  (S)-4-amino-5-oxopentanoate + tRNA(Glu) + NADP(+) = L-glutamyl-tRNA(Glu) + NADPH + H(+) [RHEA:12344]
Step 2 of 2: glutamate-1-semialdehyde 2,1-aminomutase (EC 5.4.3.8). Genes: hemL (GB882_04860, A0A7J9UTQ6)
  (S)-4-amino-5-oxopentanoate = 5-aminolevulinate [RHEA:14265]

Sub-pathway: coproporphyrinogen-III from 5-aminolevulinate
Step 1 of 4: porphobilinogen synthase (EC 4.2.1.24). Genes: hemB (GB882_04865, A0A7J9UTN5)
  2 5-aminolevulinate = porphobilinogen + 2 H2O + H(+) [RHEA:24064]
Step 3 of 4: uroporphyrinogen-III synthase (EC 4.2.1.75). Genes: GB882_04870 (A0A7J9UVS8)
  hydroxymethylbilane = uroporphyrinogen III + H2O [RHEA:18965]
Step 4 of 4: uroporphyrinogen decarboxylase (EC 4.1.1.37). Genes: hemE (GB882_04885, A0A7J9UUI0)
  uroporphyrinogen III + 4 H(+) = coproporphyrinogen III + 4 CO2 [RHEA:19865]

Pathway: protoporphyrin-IX biosynthesis (porphyrin-containing compound metabolism) in Georgenia ruanii.
